# Methane metabolism - Enterococcus gallinarum
KEGG pathway ega00680
Organism: Enterococcus gallinarum (Prokaryotes > Bacteria > Bacilli > Enterococcus)
The steps and any description are KEGG's general ones. This genome's genes are matched to them by orthology.
Class: Metabolism > Energy metabolism

Methane is metabolized principally by methanotrophs and methanogens in the global carbon cycle. Methanotrophs consume methane as the only source of carbon, while methanogens produce methane as a metabolic byproduct. Methylotrophs, which are microorganisms that can obtain energy for growth by oxidizing one-carbon compounds, such as methanol and methane, are situated between methanotrophs and methanogens. Methanogens can obtain energy for growth by converting a limited number of substrates to methane under anaerobic conditions. Three types of methanogenic pathways are known: CO2 to methane, methanol to methane, and acetate to methane. Methanogens use 2-mercaptoethanesulfonate (CoM; coenzyme M) as the terminal methyl carrier in methanogenesis and have four enzymes for CoM biosynthesis. Coenzyme B-Coenzyme M heterodisulfide reductase (Hdr), requiring for the final reaction steps of methanogenic pathway, is divided into two types: cytoplasmic HdrABC in most methanogens and membrane-bound HdrED in Methanosarcina species. In methanotrophs and methyltrophs methane is oxidized to form formaldehyde, which is at the diverging point for further oxidation to CO2 for energy source and assimilation for biosynthesis. There are three pathways that convert formaldehyde to C2 or C3 compounds: serine pathway, ribulose monophosphate pathway, and xylulose monophosphate pathway. The first two pathways are found in prokaryotes and the third is found in yeast. As a special case of methylotrophs, various amines can be used as carbon sources in trimethylamine metabolism.

Serine biosynthesis, glycerate-3P => serine (module M00020, partly present):
Step 1: 3-Phospho-D-glycerate => 3-Phosphonooxypyruvate. 3-Phospho-D-glycerate + NAD+ <=> 3-Phosphonooxypyruvate + NADH + H+ (R01513, EC 1.1.1.95). Catalysed by D-3-phosphoglycerate dehydrogenase / 2-oxoglutarate reductase: AL523_00615, AL523_02000.
Step 2: 3-Phosphonooxypyruvate => O-Phospho-L-serine. O-Phospho-L-serine + 2-Oxoglutarate <=> 3-Phosphonooxypyruvate + L-Glutamate (R04173, EC 2.6.1.52). Catalysed by phosphoserine aminotransferase: AL523_02005.
Step 3: O-Phospho-L-serine => L-Serine. Reaction R00582. No gene is listed for this step.

Formaldehyde assimilation, ribulose monophosphate pathway (module M00345, partly present):
Step 1: D-Ribulose 5-phosphate + Formaldehyde => D-arabino-Hex-3-ulose 6-phosphate. Reaction R05338. No gene is listed for this step.
Step 2: D-arabino-Hex-3-ulose 6-phosphate => D-Fructose 6-phosphate. Reaction R05339. No gene is listed for this step.
Step 3: D-Fructose 6-phosphate => D-Fructose 1,6-bisphosphate. ATP + D-Fructose 6-phosphate <=> ADP + D-Fructose 1,6-bisphosphate (R00756, EC 2.7.1.11). Catalysed by 6-phosphofructokinase 1: pfkA (AL523_09915).
Step 4: D-Fructose 1,6-bisphosphate <=> D-Glyceraldehyde 3-phosphate. D-Fructose 1,6-bisphosphate <=> Glycerone phosphate + D-Glyceraldehyde 3-phosphate (R01068, EC 4.1.2.13). Catalysed by fructose-bisphosphate aldolase, class II: AL523_04535, AL523_04540, AL523_16930, AL523_09195, fba (AL523_01610), AL523_02785.

Further reactions:
  Glycine => L-Serine. 5,10-Methylenetetrahydrofolate + Glycine + H2O <=> Tetrahydrofolate + L-Serine (R00945, EC 2.1.2.1). Catalysed by glycine hydroxymethyltransferase: glyA (AL523_02815).
  Hydroxypyruvate => D-Glycerate. D-Glycerate + NAD+ <=> Hydroxypyruvate + NADH + H+ (R01388, EC 1.1.1.29). Catalysed by glycerate dehydrogenase: AL523_16580.
  2-Phospho-D-glycerate <=> Phosphoenolpyruvate. 2-Phospho-D-glycerate <=> Phosphoenolpyruvate + H2O (R00658, EC 4.2.1.11). Catalysed by enolase 1/2/3: AL523_00460.
  Acetate <=> Acetyl phosphate. ATP + Acetate <=> ADP + Acetyl phosphate (R00315, EC 2.7.2.1). Catalysed by acetate kinase: AL523_03175.
  Acetyl phosphate <=> Acetyl-CoA. Acetyl-CoA + Orthophosphate <=> CoA + Acetyl phosphate (R00230, EC 2.3.1.8). Catalysed by phosphate acetyltransferase: pta (AL523_01030).
  D-Fructose 1,6-bisphosphate => D-Fructose 6-phosphate. D-Fructose 1,6-bisphosphate + H2O <=> D-Fructose 6-phosphate + Orthophosphate (R00762, EC 3.1.3.11). Catalysed by fructose-1,6-bisphosphatase III: AL523_05505.
  L-Serine => 5,10-Methylenetetrahydromethanopterin. L-Serine + 5,6,7,8-Tetrahydromethanopterin <=> 5,10-Methylenetetrahydromethanopterin + Glycine + H2O (R09099, EC 2.1.2.1). Catalysed by glycine hydroxymethyltransferase: glyA.
  2-Phospho-D-glycerate <=> 3-Phospho-D-glycerate (R01518, EC 5.4.2.11). Catalysed by 2,3-bisphosphoglycerate-dependent phosphoglycerate mutase: gpmA (AL523_12260), AL523_06340.
  S-(Hydroxymethyl)glutathione => S-Formylglutathione. S-(Hydroxymethyl)glutathione + NAD+ <=> S-Formylglutathione + NADH + H+ (R06983, EC 1.1.1.284). Catalysed by S-(hydroxymethyl)glutathione dehydrogenase / alcohol dehydrogenase: AL523_16790.
